Organism: Malus domestica. PlantSEED functional roles with their genes and reactions; genes were assigned by protein similarity to curated Arabidopsis enzymes.

Galacturonokinase (EC 2.7.1.44)
  genes: MDP0000139087, MDP0000195318
  ATP + D-Galacturonate <=> ADP + H+ + D-Galacturonate 1-phosphate
UDP-sugar pyrophosphorylase (EC 2.7.7.64)
  genes: MDP0000156131, MDP0000794656, MDP0000841490
  UTP + H+ + beta-L-Arabinose 1-phosphate <=> PPi + UDP-L-ARABINOSE
  PPi + UDPgalacturonate <=> UTP + H+ + D-Galacturonate 1-phosphate
  UTP + H+ + 1-Phospho-alpha-D-glucuronate <=> PPi + UDPglucuronate
UDP-glucuronate 4-epimerase (EC 5.1.3.6)
  genes: MDP0000216173, MDP0000212156, MDP0000430832, MDP0000444614, MDP0000926292, MDP0000451696, MDP0000164430, MDP0000941598, MDP0000155278
  UDPglucuronate <=> UDPgalacturonate

PlantSEED subsystem: UDP-D-galacturonate biosynthesis.
Class: Carbohydrates
MetaCyc pathways covered: UDP-α-D-galacturonate biosynthesis II (from D-galacturonate); UDP-α-D-galacturonate biosynthesis I (from UDP-D-glucuronate)